A KEGG organism pathway
Organism: Ruania suaedae (Prokaryotes > Bacteria > Actinomycetota > Ruania)
The steps and any description are KEGG's general ones. This genome's genes are matched to them by orthology.

Reaction sequence 1
1) L-Glutamyl-tRNA(Glu) => (S)-4-Amino-5-oxopentanoate. L-Glutamyl-tRNA(Glu) + NADPH + H+ <=> (S)-4-Amino-5-oxopentanoate + tRNA(Glu) + NADP+ (R04109, EC 1.2.1.70). Catalysed by glutamyl-tRNA reductase: LQF12_10960.
2) (S)-4-Amino-5-oxopentanoate => 5-Aminolevulinate. 5-Aminolevulinate <=> (S)-4-Amino-5-oxopentanoate (R02272, EC 5.4.3.8). Catalysed by glutamate-1-semialdehyde 2,1-aminomutase: LQF12_10900.
3) 5-Aminolevulinate => Porphobilinogen. 2 5-Aminolevulinate <=> Porphobilinogen + 2 H2O (R00036, EC 4.2.1.24). Catalysed by porphobilinogen synthase: hemB (LQF12_10905).
4) Porphobilinogen => Hydroxymethylbilane. 4 Porphobilinogen + H2O <=> Hydroxymethylbilane + 4 Ammonia (R00084, EC 2.5.1.61). Catalysed by hydroxymethylbilane synthase: hemC (LQF12_10915).
5) Hydroxymethylbilane => Uroporphyrinogen III. Hydroxymethylbilane <=> Uroporphyrinogen III + H2O (R03165, EC 4.2.1.75). Catalysed by uroporphyrinogen-III synthase: LQF12_05765, LQF12_10910.
6) Uroporphyrinogen III => Precorrin 2. 2 S-Adenosyl-L-methionine + Uroporphyrinogen III <=> 2 S-Adenosyl-L-homocysteine + Precorrin 2 (R03194, EC 2.1.1.107). Catalysed by uroporphyrin-III C-methyltransferase / precorrin-2 dehydrogenase / sirohydrochlorin ferrochelatase: cobA (LQF12_05760).
7) Precorrin 2 => Sirohydrochlorin. Precorrin 2 + NAD+ <=> Sirohydrochlorin + NADH + H+ (R03947, EC 1.3.1.76). Catalysed by uroporphyrin-III C-methyltransferase / precorrin-2 dehydrogenase / sirohydrochlorin ferrochelatase: cobA.
8) Sirohydrochlorin => Siroheme. Siroheme + 2 H+ <=> Fe2+ + Sirohydrochlorin (R02864, EC 4.99.1.4). Catalysed by uroporphyrin-III C-methyltransferase / precorrin-2 dehydrogenase / sirohydrochlorin ferrochelatase: cobA.

Reaction sequence 2 (genes listed for only part of it)
1) L-Glutamate => L-Glutamyl-tRNA(Glu). tRNA(Glu) + L-Glutamate + ATP <=> L-Glutamyl-tRNA(Glu) + Diphosphate + AMP (R05578, EC 6.1.1.17). Catalysed by glutamyl-tRNA synthetase: gltX (LQF12_10815).
2) L-Glutamyl-tRNA(Glu) => (S)-4-Amino-5-oxopentanoate. Reaction R04109 (LQF12_10960), as in step 1 of reaction sequence 1.
3) (S)-4-Amino-5-oxopentanoate => 5-Aminolevulinate. Reaction R02272 (LQF12_10900), as in step 2 of reaction sequence 1.
4) 5-Aminolevulinate => Porphobilinogen. Reaction R00036 (hemB), as in step 3 of reaction sequence 1.
5) Porphobilinogen => Hydroxymethylbilane. Reaction R00084 (hemC), as in step 4 of reaction sequence 1.
6) Hydroxymethylbilane => Uroporphyrinogen III. Reaction R03165 (LQF12_05765, LQF12_10910), as in step 5 of reaction sequence 1.
7) Uroporphyrinogen III => Coproporphyrinogen III. Uroporphyrinogen III <=> Coproporphyrinogen III + 4 CO2 (R03197, EC 4.1.1.37). Catalysed by uroporphyrinogen decarboxylase: hemE (LQF12_10935).
8) Coproporphyrinogen III => Protoporphyrinogen IX. Reaction R03220 or R06895. No gene is listed for this step.
9) Protoporphyrinogen IX => Protoporphyrin. Protoporphyrinogen IX + 3 Oxygen <=> Protoporphyrin + 3 Hydrogen peroxide (R03222, EC 1.3.3.4). Catalysed by protoporphyrinogen/coproporphyrinogen III oxidase: LQF12_10930.
10) Protoporphyrin => Heme. Protoporphyrin + Fe2+ <=> Heme + 2 H+ (R00310, EC 4.98.1.1). Catalysed by protoporphyrin/coproporphyrin ferrochelatase: LQF12_10920.

Reaction sequence 3 (genes listed for only part of it)
1) L-Glutamyl-tRNA(Glu) => (S)-4-Amino-5-oxopentanoate. Reaction R04109 (LQF12_10960), as in step 1 of reaction sequence 1.
2) (S)-4-Amino-5-oxopentanoate => 5-Aminolevulinate. Reaction R02272 (LQF12_10900), as in step 2 of reaction sequence 1.
3) 5-Aminolevulinate => Porphobilinogen. Reaction R00036 (hemB), as in step 3 of reaction sequence 1.
4) Porphobilinogen => Hydroxymethylbilane. Reaction R00084 (hemC), as in step 4 of reaction sequence 1.
5) Hydroxymethylbilane => Uroporphyrinogen III. Reaction R03165 (LQF12_05765, LQF12_10910), as in step 5 of reaction sequence 1.
6) Uroporphyrinogen III => Coproporphyrinogen III. Reaction R03197 (hemE), as in step 7 of reaction sequence 2.
7) Coproporphyrinogen III => Coproporphyrin III. Coproporphyrinogen III + 3 Oxygen <=> Coproporphyrin III + 3 Hydrogen peroxide (R04178, EC 1.3.3.15). Catalysed by protoporphyrinogen/coproporphyrinogen III oxidase: LQF12_10930.
8) Coproporphyrin III => Fe-coproporphyrin III. Fe-coproporphyrin III + 2 H+ <=> Coproporphyrin III + Fe2+ (R11329, EC 4.99.1.9). Catalysed by protoporphyrin/coproporphyrin ferrochelatase: LQF12_10920.
9) Fe-coproporphyrin III => Heme. Reaction R11522. No gene is listed for this step.

Further reactions
Cob(II)yrinate a,c diamide => Adenosyl cobyrinate a,c diamide. 2 ATP + 2 Cob(II)yrinate a,c diamide + [Reduced NADPH---hemoprotein reductase] <=> 2 Triphosphate + 2 Adenosyl cobyrinate a,c diamide + [Oxidized NADPH---hemoprotein reductase] (R12184, EC 2.5.1.17). Catalysed by cob(I)alamin adenosyltransferase: LQF12_11235; cob(I)alamin adenosyltransferase: LQF12_04405.
N1-(5-Phospho-alpha-D-ribosyl)-5,6-dimethylbenzimidazole => alpha-Ribazole. N1-(5-Phospho-alpha-D-ribosyl)-5,6-dimethylbenzimidazole + H2O <=> alpha-Ribazole + Orthophosphate (R04594, EC 3.1.3.73). Catalysed by ribonuclease H / adenosylcobalamin/alpha-ribazole phosphatase: LQF12_09070.
Cob(I)yrinate a,c diamide => Adenosyl cobyrinate a,c diamide. Cob(I)yrinate a,c diamide + ATP <=> Adenosyl cobyrinate a,c diamide + Triphosphate (R05220, EC 2.5.1.17). Catalysed by cob(I)alamin adenosyltransferase: LQF12_11235; cob(I)alamin adenosyltransferase: LQF12_04405.
Uroporphyrinogen I => Coproporphyrinogen I. Uroporphyrinogen I <=> Coproporphyrinogen I + 4 CO2 (R04972, EC 4.1.1.37). Catalysed by uroporphyrinogen decarboxylase: hemE.
Fe2+ => Fe3+. Oxygen + 4 Fe2+ + 4 H+ <=> 4 Fe3+ + 2 H2O (R00078, EC 1.16.3.1). Catalysed by bacterioferritin B: LQF12_08785.
Heme => Heme O. Heme + H2O + trans,trans-Farnesyl diphosphate <=> Heme O + Diphosphate (R07411, EC 2.5.1.141). Catalysed by heme o synthase: LQF12_07720.
Heme O => Heme A. Heme O + H2O + 2 Acceptor <=> Heme A + 2 Reduced acceptor (R07412, EC 1.17.99.9). Catalysed by heme a synthase: LQF12_06920.
Heme => Biliverdin + Fe2+. Heme + 6 Reduced ferredoxin + 3 Oxygen + 6 H+ <=> Biliverdin + Fe2+ + CO + 6 Oxidized ferredoxin + 3 H2O (R11579, EC 1.14.15.20). Catalysed by heme oxygenase (biliverdin-producing, ferredoxin): LQF12_15190.
Cob(I)alamin => Cobamide coenzyme. ATP + Cob(I)alamin <=> Triphosphate + Cobamide coenzyme (R01492, EC 2.5.1.17). Catalysed by cob(I)alamin adenosyltransferase: LQF12_11235; cob(I)alamin adenosyltransferase: LQF12_04405.
Cobinamide => Adenosyl cobinamide. ATP + Cobinamide <=> Triphosphate + Adenosyl cobinamide (R07268, EC 2.5.1.17). Catalysed by cob(I)alamin adenosyltransferase: LQF12_11235; cob(I)alamin adenosyltransferase: LQF12_04405.

This pathway is Porphyrin metabolism - Ruania suaedae.
KEGG pathway rsua00860
Class: Metabolism > Metabolism of cofactors and vitamins

Modules complete in this genome
Siroheme biosynthesis, glutamyl-tRNA => siroheme (M00846)
